Oxidative phosphorylation - Leptotrichia alba
KEGG pathway lala00190
Organism: Leptotrichia alba (Prokaryotes > Bacteria > Fusobacteriota > Leptotrichia)
The steps and any description are KEGG's general ones. This genome's genes are matched to them by orthology.
Only part of this genome's gene assignments is listed here.
Class: Metabolism > Energy metabolism

Genes:
* atpB (AB8B28_08690): F-type H+-transporting ATPase subunit a [K02108]
* atpF (AB8B28_08675): F-type H+-transporting ATPase subunit b [K02109]
* atpE (AB8B28_08685): F-type H+-transporting ATPase subunit c [K02110]
* atpA (AB8B28_08665): F-type H+/Na+-transporting ATPase subunit alpha [K02111; EC 7.1.2.2, 7.2.2.1]
* atpD (AB8B28_08655): F-type H+/Na+-transporting ATPase subunit beta [K02112; EC 7.1.2.2, 7.2.2.1]
* atpH (AB8B28_08670): F-type H+-transporting ATPase subunit delta [K02113]
* atpC (AB8B28_08650): F-type H+-transporting ATPase subunit epsilon [K02114]
* atpG (AB8B28_08660): F-type H+-transporting ATPase subunit gamma [K02115]
* AB8B28_08115: V-type ATP synthase subunit D [K02120]

Modules complete in this genome:
* F-type ATPase, prokaryotes and chloroplasts (M00157)
* V/A-type ATPase, prokaryotes (M00159)
